Pathway: Degradation of flavonoids - Flavobacterium soyae
KEGG pathway fsf00946
Organism: Flavobacterium soyae (Prokaryotes > Bacteria > Bacteroidota > Flavobacterium)
Genes are placed on KEGG's reference pathway by orthology. The organism may not use every step.
Only part of this genome's gene assignments is listed here.
Class: Metabolism > Biosynthesis of other secondary metabolites

[Reactions]
- Daidzin => Daidzein. Daidzin + H2O <=> Daidzein + beta-D-Glucose (R13051, EC 3.2.1.21). Catalysed by beta-glucosidase: AABD74_10455, bglX (AABD74_13440), AABD74_14055, bglX (AABD74_18990), bglX (AABD74_21680).
- Genistin => Genistein. Genistin + H2O <=> Genistein + beta-D-Glucose (R13052, EC 3.2.1.21). Catalysed by beta-glucosidase: AABD74_10455, bglX, AABD74_14055.
- Isoquercitrin => Quercetin. Isoquercitrin + H2O <=> Quercetin + beta-D-Glucose (R13065, EC 3.2.1.21). Catalysed by beta-glucosidase: AABD74_10455, bglX, AABD74_14055.
- Naringenin 7-O-beta-D-glucoside => Naringenin. Naringenin 7-O-beta-D-glucoside + H2O <=> Naringenin + beta-D-Glucose (R13081, EC 3.2.1.21). Catalysed by beta-glucosidase: AABD74_10455, bglX, AABD74_14055.
